# Xylene degradation - Mycolicibacterium smegmatis MC2 155
KEGG pathway msm00622
Organism: Mycolicibacterium smegmatis MC2 155 (Prokaryotes > Bacteria > Actinomycetota > Mycolicibacterium)
Derived from the reference map by orthology, which does not show that the pathway is active here.
Class: Metabolism > Xenobiotics biodegradation and metabolism

Reactions
- Acetaldehyde <=> Acetyl-CoA. Acetaldehyde + CoA + NAD+ <=> Acetyl-CoA + NADH + H+ (R00228, EC 1.2.1.10). Catalysed by acetaldehyde dehydrogenase: MSMEG_4149, MSMEG_5939.
- Toluate => cis-1,2-Dihydroxy-4-methylcyclohexa-3,5-diene-1-carboxylate. Toluate + Oxygen + NADH + H+ <=> cis-1,2-Dihydroxy-4-methylcyclohexa-3,5-diene-1-carboxylate + NAD+ (R05290, EC 1.14.12.-). Catalysed by benzoate/toluate 1,2-dioxygenase subunit alpha: MSMEG_1908; benzoate/toluate 1,2-dioxygenase subunit beta: MSMEG_1907; benzoate/toluate 1,2-dioxygenase reductase component: MSMEG_1906.
- o-Toluate => 1,2-Dihydroxy-6-methylcyclohexa-3,5-dienecarboxylate. o-Toluate + Oxygen + NADH + H+ <=> 1,2-Dihydroxy-6-methylcyclohexa-3,5-dienecarboxylate + NAD+ (R05428, EC 1.14.12.-). Catalysed by benzoate/toluate 1,2-dioxygenase subunit alpha: MSMEG_1908; benzoate/toluate 1,2-dioxygenase subunit beta: MSMEG_1907; benzoate/toluate 1,2-dioxygenase reductase component: MSMEG_1906.
- m-Methylbenzoate => 1,6-Dihydroxy-5-methylcyclohexa-2,4-dienecarboxylate. m-Methylbenzoate + NADH + Oxygen + H+ <=> 1,6-Dihydroxy-5-methylcyclohexa-2,4-dienecarboxylate + NAD+ (R05665, EC 1.14.12.-). Catalysed by benzoate/toluate 1,2-dioxygenase subunit alpha: MSMEG_1908; benzoate/toluate 1,2-dioxygenase subunit beta: MSMEG_1907; benzoate/toluate 1,2-dioxygenase reductase component: MSMEG_1906.
- Toluate => cis-1,2-Dihydroxy-4-methylcyclohexa-3,5-diene-1-carboxylate. Toluate + Oxygen + NADPH + H+ <=> cis-1,2-Dihydroxy-4-methylcyclohexa-3,5-diene-1-carboxylate + NADP+ (R05291, EC 1.14.12.-). Catalysed by benzoate/toluate 1,2-dioxygenase subunit alpha: MSMEG_1908; benzoate/toluate 1,2-dioxygenase subunit beta: MSMEG_1907; benzoate/toluate 1,2-dioxygenase reductase component: MSMEG_1906.

Other genes on the map
- MSMEG_2034
- MSMEG_4039
- MSMEG_4150
- MSMEG_4165
- MSMEG_5937
- MSMEG_5940
